DTTP biosynthesis in Solidesulfovibrio aerotolerans

Class: Pyrimidine metabolism. Proteins placed by automatic annotation (unreviewed entries).

Member: thymidylate synthase (FAD) (EC 2.1.1.148). Genes: thyX (GTA51_01925, A0A7C9MTK1)
  dUMP + (6R)-5,10-methylene-5,6,7,8-tetrahydrofolate + NADPH + H(+) = dTMP + (6S)-5,6,7,8-tetrahydrofolate + NADP(+) [RHEA:29043]
